Organism: Pusillimonas noertemannii. Proteins placed by automatic annotation (unreviewed entries).

Sub-pathway: 3-deoxy-D-manno-octulosonate from D-ribulose 5-phosphate
Step 2 of 3: 3-deoxy-8-phosphooctulonate synthase (EC 2.5.1.55). Genes: kdsA (C7440_1189, A0A2U1CSA6)
  D-arabinose 5-phosphate + phosphoenolpyruvate + H2O = 3-deoxy-alpha-D-manno-2-octulosonate-8-phosphate + phosphate [RHEA:14053]

Pathway: 3-deoxy-D-manno-octulosonate biosynthesis (carbohydrate biosynthesis) in Pusillimonas noertemannii.
